One subsystem of phaeogem Fistulifera solaris, a genome-scale metabolic model of Fistulifera solaris: 4 reactions and 54 genes.

- (indol-3-yl)ethanol + NADP+ <=> H+ + NADPH + (indol-3-yl)acetaldehyde in the cytosol. indole acetaldehyde reductase, encoded by (FisN_2Lh160 and FisN_5Lh037 and FisN_2Hh160 and FisN_5Hh037) or (FisN_3Hh318 and FisN_3Lh318) or (FisN_1Hh209 and FisN_1Lh209) or (FisN_9Lh078 and FisN_9Hh078) or (FisN_3Hh088) or (FisN_13Lh104 and FisN_13Hh104) or (FisN_4Hh189 and FisN_4Lh189 and FisN_7Hh093 and FisN_7Lh093) or (FisN_17Lh125 and FisN_17Hh125) or (FisN_1Hh162 and FisN_1Lh162) or (FisN_26Lh121 and FisN_26Hh121) or (FisN_11Hh015 and FisN_11Lh015 and FisN_11Hh017 and FisN_11Lh017) or (FisN_5Lh037 and FisN_2Hh160 and FisN_13Lh104 and FisN_5Hh048 and FisN_3Hh088 and FisN_5Lh048 and FisN_13Hh104 and FisN_22Hu085 and FisN_2Lh160 and FisN_22Lh070 and FisN_22Hh070 and FisN_5Hh037) or (FisN_3Lh478 and FisN_3Hh478).
- (indol-3-yl)acetaldehyde + NAD+ + H2O => (indol-3-yl)acetate + NADH + 2 H+ in the cytosol. Indole-3-acetaldehyde:NAD+ oxidoreductase, encoded by (FisN_4Hh551 and FisN_4Lh551) or (FisN_3Hh371 and FisN_3Lh371) or (FisN_37Hh012 and FisN_37Lh012) or (FisN_20Hh069 and FisN_20Lh069) or (FisN_21Lh270 and FisN_21Hh270).
- L-tryptophan + H+ => tryptamine + CO2 in the cytosol. L-Tryptophan decarboxy-lyase, encoded by FisN_24Hh119 and FisN_24Lh119.
- tryptamine + H2O + dioxygen => ammonium + (indol-3-yl)acetaldehyde + hydrogen peroxide in the cytosol. Tryptamine:oxygen oxidoreductase(deaminating)(flavin-containing), encoded by (FisN_24Lh046 and FisN_24Hh046) or (FisN_3Hh177 and FisN_3Lh177) or (FisN_24Hh083 and FisN_24Lh083) or (FisN_24Lh207 and FisN_24Hh207).

Genes: FisN_2Lh160, FisN_5Lh037, FisN_2Hh160, FisN_5Hh037, FisN_3Hh318, FisN_3Lh318, FisN_1Hh209, FisN_1Lh209, FisN_9Lh078, FisN_9Hh078, FisN_3Hh088, FisN_13Lh104, FisN_13Hh104, FisN_4Hh189, FisN_4Lh189, FisN_7Hh093, FisN_7Lh093, FisN_17Lh125, FisN_17Hh125, FisN_1Hh162, FisN_1Lh162, FisN_26Lh121, FisN_26Hh121, FisN_11Hh015, FisN_11Lh015, FisN_11Hh017, FisN_11Lh017, FisN_5Hh048, FisN_5Lh048, FisN_22Hu085, FisN_22Lh070, FisN_22Hh070, FisN_3Lh478, FisN_3Hh478, FisN_24Hh119, FisN_24Lh119, FisN_4Hh551, FisN_4Lh551, FisN_3Hh371, FisN_3Lh371, FisN_37Hh012, FisN_37Lh012, FisN_20Hh069, FisN_20Lh069, FisN_21Lh270, FisN_21Hh270, FisN_24Lh046, FisN_24Hh046, FisN_3Hh177, FisN_3Lh177, FisN_24Hh083, FisN_24Lh083, FisN_24Lh207, FisN_24Hh207

Subsystem: L-tryptophan degradation X (mammalian, via tryptamine)